Methane metabolism in Fulvimarina pelagi HTCC2506
Subsystem of AGORA2 Fulvimarina pelagi HTCC2506, a genome-scale metabolic model of Fulvimarina pelagi HTCC2506, version 2.01. It holds 4 reactions and 6 genes.

- Formylmethanofuran + 5,6,7,8-tetrahydromethanopterin + H+ ⇌ N(5)-formyl-5,6,7,8-tetrahydromethanopterin + Methanofuran in the cytosol. 5-formyltransferase (EC 2.3.1.101), encoded by FP2506_RS12410.
- H2O + 5,10-Methenyl-5,6,7,8-tetrahydromethanopterin ⇌ N(5)-formyl-5,6,7,8-tetrahydromethanopterin + H+ in the cytosol. 5,10-Methenyltetrahydromethanopterin 10-hydrolase (decyclizing) (EC 3.5.4.27), encoded by FP2506_RS12445.
- Formylmethanofuran + H2O + NAD+ ⇌ CO2 + Methanofuran + NADH in the cytosol. Formylmethanofuran:(NAD) oxidoreductase (EC 1.2.99.5), encoded by FP2506_RS12420 and unknown gene and FP2506_RS12415 and FP2506_RS12405.
- Coenzyme F420 + H+ + 5,10-Methylenetetrahydromethanopterin ⇌ Reduced coenzyme F420 + 5,10-Methenyl-5,6,7,8-tetrahydromethanopterin in the cytosol. 5,10-Methylenetetrahydromethanopterin:coenzyme-F420 oxidoreductase (EC 1.5.98.1), encoded by FP2506_RS12435.

Genes: FP2506_RS12410, FP2506_RS12420, FP2506_RS12415, FP2506_RS12405, FP2506_RS12435, FP2506_RS12445